MapMan bin: Carbohydrate metabolism > nucleotide sugar biosynthesis > GDP-L-fucose biosynthesis
Species: Utricularia gibba
Database: MapMan bin assignment (PLAZA 5.0)
Identifier: 3.13.2
Parent bin: Carbohydrate metabolism > nucleotide sugar biosynthesis
Child terms with annotated genes: Carbohydrate metabolism > nucleotide sugar biosynthesis > GDP-L-fucose biosynthesis > de novo biosynthesis (3); Carbohydrate metabolism > nucleotide sugar biosynthesis > GDP-L-fucose biosynthesis > salvage biosynthesis (1)

Carbohydrate metabolism > nucleotide sugar biosynthesis > GDP-L-fucose biosynthesis > de novo biosynthesis (3):
unitig_748.g7192 unitig_21.g20543 unitig_749.g13597

Carbohydrate metabolism > nucleotide sugar biosynthesis > GDP-L-fucose biosynthesis > salvage biosynthesis (1):
unitig_899.g14792
